MapMan bin: Vesicle trafficking > post-Golgi trafficking > clathrin coated vesicle (CCV) machinery > AP-2 cargo adaptor complex
Species: Brassica napus
Database: MapMan bin assignment (PLAZA 5.0)
Identifier: 22.3.1.3
Parent bin: Vesicle trafficking > post-Golgi trafficking > clathrin coated vesicle (CCV) machinery
Child terms with annotated genes: Vesicle trafficking > post-Golgi trafficking > clathrin coated vesicle (CCV) machinery > AP-2 cargo adaptor complex > large subunit alpha (AP2A) (4); Vesicle trafficking > post-Golgi trafficking > clathrin coated vesicle (CCV) machinery > AP-2 cargo adaptor complex > large subunit beta (AP1/2B) (4); Vesicle trafficking > post-Golgi trafficking > clathrin coated vesicle (CCV) machinery > AP-2 cargo adaptor complex > medium subunit mu (AP2M) (5); Vesicle trafficking > post-Golgi trafficking > clathrin coated vesicle (CCV) machinery > AP-2 cargo adaptor complex > small subunit sigma (AP2S) (3)

Vesicle trafficking > post-Golgi trafficking > clathrin coated vesicle (CCV) machinery > AP-2 cargo adaptor complex > large subunit alpha (AP2A) (4):
A10p18250 C09p53880 A01p26810 C01p34170

Vesicle trafficking > post-Golgi trafficking > clathrin coated vesicle (CCV) machinery > AP-2 cargo adaptor complex > large subunit beta (AP1/2B) (4):
A03p54320 C07p52720 A09p27770 C09p35180

Vesicle trafficking > post-Golgi trafficking > clathrin coated vesicle (CCV) machinery > AP-2 cargo adaptor complex > medium subunit mu (AP2M) (5):
A06p45790, A09p22420, C02p47670, C07p29890, C09p28750

Vesicle trafficking > post-Golgi trafficking > clathrin coated vesicle (CCV) machinery > AP-2 cargo adaptor complex > small subunit sigma (AP2S) (3):
- A09p19810
- A10p06190
- C06p02180
